Organism: Shuttleworthella satelles DSM 14600. Proteins placed by automatic annotation (unreviewed entries).

Sub-pathway: isocitrate from oxaloacetate
Step 1 of 2: citrate synthase (unknown stereospecificity) (EC 2.3.3.16); citrate (Si)-synthase (EC 2.3.3.1). Genes: GCWU000342_00923 (C4GAH2)
  oxaloacetate + acetyl-CoA + H2O = citrate + CoA + H(+) [RHEA:16845]

Not placed at a step:
Other members. Genes: GCWU000342_00850 (C4GA38)

Pathway: tricarboxylic acid cycle (carbohydrate metabolism) in Shuttleworthella satelles DSM 14600.
